GMP biosynthesis in Corynebacterium pseudogenitalium ATCC 33035

Class: Purine metabolism. Proteins placed by automatic annotation (unreviewed entries).

Sub-pathway: GMP from XMP (L-Gln route)
Step 1 of 1: GMP synthase (glutamine-hydrolyzing) (EC 6.3.5.2). Genes: guaA (HMPREF0305_10751, E2S2M8)
  XMP + L-glutamine + ATP + H2O = GMP + L-glutamate + AMP + diphosphate + 2 H(+) [RHEA:11680]
